A KEGG organism pathway
Organism: Campylobacter corcagiensis (Prokaryotes > Bacteria > Campylobacterota > Campylobacter)
Genes are placed on KEGG's reference pathway by orthology. The organism may not use every step.

Reaction sequence 1
1) L-Glutamate => N-Acetyl-L-glutamate. Acetyl-CoA + L-Glutamate <=> CoA + N-Acetyl-L-glutamate (R00259, EC 2.3.1.1). Catalysed by amino-acid N-acetyltransferase: CCORG_0587; glutamate N-acetyltransferase / amino-acid N-acetyltransferase: argJ (CCORG_1127).
2) N-Acetyl-L-glutamate => N-Acetyl-L-glutamate 5-phosphate. ATP + N-Acetyl-L-glutamate <=> ADP + N-Acetyl-L-glutamate 5-phosphate (R02649, EC 2.7.2.8). Catalysed by acetylglutamate kinase: argB (CCORG_1015).
3) N-Acetyl-L-glutamate 5-phosphate => N-Acetyl-L-glutamate 5-semialdehyde. N-Acetyl-L-glutamate 5-semialdehyde + Orthophosphate + NADP+ <=> N-Acetyl-L-glutamate 5-phosphate + NADPH + H+ (R03443, EC 1.2.1.38). Catalysed by N-acetyl-gamma-glutamyl-phosphate reductase: argC (CCORG_0182).
4) N-Acetyl-L-glutamate 5-semialdehyde => N-Acetylornithine. N-Acetylornithine + 2-Oxoglutarate <=> N-Acetyl-L-glutamate 5-semialdehyde + L-Glutamate (R02283, EC 2.6.1.11). Catalysed by acetylornithine/N-succinyldiaminopimelate aminotransferase: argD (CCORG_0975).
5) N-Acetylornithine <=> L-Ornithine. N-Acetylornithine + L-Glutamate <=> L-Ornithine + N-Acetyl-L-glutamate (R02282, EC 2.3.1.35). Catalysed by glutamate N-acetyltransferase / amino-acid N-acetyltransferase: argJ.

Reaction sequence 2
1) Carbamoyl phosphate + L-Ornithine => L-Citrulline. Carbamoyl phosphate + L-Ornithine <=> Orthophosphate + L-Citrulline (R01398, EC 2.1.3.3). Catalysed by ornithine carbamoyltransferase: argF (CCORG_0384).
2) L-Citrulline + L-Aspartate => N-(L-Arginino)succinate. ATP + L-Citrulline + L-Aspartate <=> AMP + Diphosphate + N-(L-Arginino)succinate (R01954, EC 6.3.4.5). Catalysed by argininosuccinate synthase: argG (CCORG_0741).
3) N-(L-Arginino)succinate => L-Arginine + Fumarate. N-(L-Arginino)succinate <=> Fumarate + L-Arginine (R01086, EC 4.3.2.1). Catalysed by argininosuccinate lyase: argH (CCORG_0501).

Reaction sequence 3 (genes listed for only part of it)
1) Ammonia => L-Glutamine. ATP + L-Glutamate + Ammonia <=> ADP + Orthophosphate + L-Glutamine (R00253, EC 6.3.1.2). Catalysed by glutamine synthetase: glnA (CCORG_0521).
2) L-Glutamine => Carbamoyl phosphate. 2 ATP + L-Glutamine + HCO3- + H2O <=> 2 ADP + Orthophosphate + L-Glutamate + Carbamoyl phosphate (R00575, EC 6.3.5.5). Catalysed by carbamoyl-phosphate synthase large subunit: carB (CCORG_0149).
3) Carbamoyl phosphate => L-Citrulline. Reaction R01398 (argF), as in step 1 of reaction sequence 2.
4) L-Citrulline => N-(L-Arginino)succinate. Reaction R01954 (argG), as in step 2 of reaction sequence 2.
5) N-(L-Arginino)succinate => L-Arginine. Reaction R01086 (argH), as in step 3 of reaction sequence 2.
6) L-Arginine => CO2 + Ammonia. Reaction R13308. No gene is listed for this step.

Further reactions
L-Glutamate <=> Ammonia. L-Glutamate + NADP+ + H2O <=> 2-Oxoglutarate + Ammonia + NADPH + H+ (R00248, EC 1.4.1.4). Catalysed by glutamate dehydrogenase (NADP+): gdhA (CCORG_1541).
L-Glutamine => Ammonia. L-Glutamine + H2O <=> L-Glutamate + Ammonia (R00256, EC 3.5.1.2, 6.3.5.5). Catalysed by carbamoyl-phosphate synthase large subunit: carB; phosphoribosylformylglycinamidine synthase subunit PurQ / glutaminase: purQ (CCORG_0919).
Urea => Ammonia + HCO3-. Urea + 2 H2O <=> HCO3- + 2 Ammonia (R13420, EC 3.5.1.5). Catalysed by urease subunit alpha: ureC (CCORG_0911); urease subunit beta: ureB2 (CCORG_0912); urease subunit gamma: ureA2 (CCORG_0913).
2-Oxoglutarate => L-Glutamate. L-Aspartate + 2-Oxoglutarate <=> Oxaloacetate + L-Glutamate (R00355, EC 2.6.1.1). Catalysed by aspartate aminotransferase: aspB (CCORG_0849).

This pathway is Arginine biosynthesis - Campylobacter corcagiensis.
KEGG pathway ccor00220
Class: Metabolism > Amino acid metabolism

Modules complete in this genome
Ornithine biosynthesis, glutamate => ornithine (M00028)
Arginine biosynthesis, ornithine => arginine (M00844)
